MapMan bin: Solute transport > carrier-mediated transport > APC superfamily > NCS-2 family
Species: Sorghum bicolor
Database: MapMan bin assignment (PLAZA 5.0)
Identifier: 24.2.3.3
Parent bin: Solute transport > carrier-mediated transport > APC superfamily
Child terms with annotated genes: Solute transport > carrier-mediated transport > APC superfamily > NCS-2 family > purine transporter (AZG) (2); Solute transport > carrier-mediated transport > APC superfamily > NCS-2 family > solute transporter (NAT) (12)

Solute transport > carrier-mediated transport > APC superfamily > NCS-2 family > purine transporter (AZG) (2):
LOC8066765 LOC8071560

Solute transport > carrier-mediated transport > APC superfamily > NCS-2 family > solute transporter (NAT) (12):
LOC110429765, LOC110432923, LOC110433204, LOC8058938, LOC8062961, LOC8069871, LOC8070094, LOC8070380, LOC8072101, LOC8075725, LOC8077454, LOC8079712
